S-adenosylmethioninamine biosynthesis in Noviluteimonas gilva

Class: Amine and polyamine biosynthesis. Proteins placed by automatic annotation (unreviewed entries).

Sub-pathway: S-adenosylmethioninamine from S-adenosyl-L-methionine
Step 1 of 1: adenosylmethionine decarboxylase (EC 4.1.1.50). Genes: speD (GN331_05700, A0A7C9LG63)
  S-adenosyl-L-methionine + H(+) = S-adenosyl 3-(methylsulfanyl)propylamine + CO2 [RHEA:15981]
